Translation factors in Paucibacter KCTC 42545

Genome GCF_001477625.1 (Betaproteobacteria); 12 of 21 orthologous groups present.

- SUI1, Translation initiation factor 1 (eIF-1/SUI1) (COG0023): AT984_RS04875 (WP_058719130.1, 128 aa)
- TufA, Translation elongation factor EF-Tu, a GTPase (COG0050): AT984_RS21760 (WP_058721888.1, 396 aa)
- Pth, Peptidyl-tRNA hydrolase (COG0193; EC 3.1.1.29): AT984_RS01640 (WP_082679701.1, 241 aa)
- PrfA, Protein chain release factor RF1 (COG0216): AT984_RS14480 (WP_058720699.1, 362 aa)
- Efp, Translation elongation factor P (EF-P)/translation initiation factor 5A (eIF-5A) (COG0231): AT984_RS06580 (WP_058719411.1, 184 aa)
- Tsf, Translation elongation factor EF-Ts (COG0264): AT984_RS12485 (WP_058720376.1, 296 aa)
- InfC, Translation initiation factor IF-3 (COG0290): AT984_RS03340 (WP_082679750.1, 181 aa)
- FusA, Translation elongation factor EF-G, a GTPase (COG0480): AT984_RS00080 (WP_058718369.1, 691 aa), AT984_RS21840 (WP_058721901.1, 700 aa)
- InfB, Translation initiation factor IF-2, a GTPase (COG0532): AT984_RS08630 (WP_058719749.1, 1015 aa)
- PrfB, Protein chain release factor PrfB (COG1186): AT984_RS13055 (WP_156422024.1, 367 aa), AT984_RS20050 (WP_058721613.1, 136 aa)
- SelB, Selenocysteine-specific translation elongation factor SelB (COG3276): AT984_RS12055 (WP_058720303.1, 648 aa)
- PrfC, Peptide chain release factor RF-3 (COG4108): AT984_RS19125 (WP_058721466.1, 542 aa)
Not found in this genome: InfA (COG0361), SUI2 (COG1093), GCD2 (COG1184), eRF1 (COG1503), GCD7 (COG1601), TIF6 (COG1976), EFB1 (COG2092), TEF1 (COG5256), GCD11 (COG5257)
